L-methionine biosynthesis via de novo pathway in Achromobacter agilis

Class: Amino-acid biosynthesis. Proteins placed by automatic annotation (unreviewed entries).

Sub-pathway: L-homoserine from L-aspartate
Step 1 of 3: aspartate kinase (EC 2.7.2.4). Genes: AGI3411_02044 (A0A446CBD1)
  L-aspartate + ATP = 4-phospho-L-aspartate + ADP [RHEA:23776]
Step 2 of 3: aspartate-semialdehyde dehydrogenase (EC 1.2.1.11). Genes: asd (AGI3411_05632, A0A446CXI2)
  L-aspartate 4-semialdehyde + phosphate + NADP(+) = 4-phospho-L-aspartate + NADPH + H(+) [RHEA:24284]

Sub-pathway: L-methionine from L-homocysteine (MetE route)
Step 1 of 1: 5-methyltetrahydropteroyltriglutamate--homocysteine S-methyltransferase (EC 2.1.1.14). Genes: metE (AGI3411_03478, A0A446CJV3)
  5-methyltetrahydropteroyltri-L-glutamate + L-homocysteine = tetrahydropteroyltri-L-glutamate + L-methionine [RHEA:21196]

Sub-pathway: L-methionine from L-homocysteine (MetH route)
Step 1 of 1: methionine synthase (EC 2.1.1.13). Genes: metH (AGI3411_04004, A0A446CMT5)
  (6S)-5-methyl-5,6,7,8-tetrahydrofolate + L-homocysteine = (6S)-5,6,7,8-tetrahydrofolate + L-methionine [RHEA:11172]

Sub-pathway: O-succinyl-L-homoserine from L-homoserine
Step 1 of 1: homoserine O-succinyltransferase (EC 2.3.1.46). Genes: metX (AGI3411_03967, A0A446CMB5)
  L-homoserine + succinyl-CoA = O-succinyl-L-homoserine + CoA [RHEA:22008]

Not placed at a step:
Other members. Genes: hom (AGI3411_05496, A0A446CWF1)
